Reactions with no subsystem in Klebsiella oxytoca CAV1099
Subsystem of AGORA2 Klebsiella oxytoca CAV1099, a genome-scale metabolic model of Klebsiella oxytoca CAV1099, version 2.01. It holds 1 reaction.

- 0.0030965 10-Formyltetrahydrofolate + 0.0030965 2-Demethylmenaquinone 8 + 0.0030965 5-Methyltetrahydrofolate + 0.0030965 acyl carrier protein + 0.025011 Peptidoglycan polymer (n subunits) + 0.0030965 Adenosylcobalamin + 0.42793 L-alanine + 0.0030965 S-Adenosyl-L-methionine + 0.2467 L-arginine + 0.20083 L-asparagine + 0.20083 L-aspartate + 40.1102 ATP + 0.0030965 calcium(2+) + 0.0030965 Chloride + 0.010648 cardiolipin (tetraoctadecanoyl, n-C18:0) + 0.010648 cardiolipin (14-methyl-hexadecanoyl, anteiso-C17) + 0.010648 cardiolipin (15-methyl-hexadecanoyl, iso-C17) + 0.0030965 CoA + 0.0030965 Co2+ + 0.025011 core oligosaccharide lipid A + 0.084104 CTP + 0.0030965 Cu2+ + 0.076147 L-cysteine + 0.01451 dATP + 0.01753 dCTP + 0.01753 dGTP + DNA replication + 0.02504 dTDP-L-rhamnose + 0.01451 dTTP + 0.0030965 FAD + 0.0030965 Fe2+ + 0.0030965 Fe3+ + 0.21909 L-glutamine + 0.21909 L-glutamate + 0.50987 Glycine + 0.0030965 Reduced glutathione + 0.13541 GTP + 35.5403 H2O + 0.079264 L-histidine + 0.2418 L-isoleucine + 0.0030965 potassium + 0.02504 KDO(2)-lipid IV(A) with laurate + 0.37539 L-leucine + 0.28544 L-lysine + 0.1278 L-methionine + 0.0030965 magnesium + 0.0030965 Mn2+ + 0.0030965 Menaquinone 8 + 0.0030965 NAD+ + 0.0030965 NADP+ + 0.010648 phosphatidylethanolamine (dioctadecanoyl, n-C18:0) + 0.010648 Phosphatidylethanolamine (14-methyl-hexadecanoyl, anteiso-C17) + 0.010648 Phosphatidylethanolamine (15-methyl-hexadecanoyl, iso-C17) + 0.010648 Phosphatidylglycerol (dioctadecanoyl, n-C18:0) + 0.010648 Phosphatidylglycerol (14-methyl-hexadecanoyl, anteiso-C17) + 0.010648 Phosphatidylglycerol (15-methyl-hexadecanoyl, iso-C17) + 0.15452 L-phenylalanine + 0.0030965 Protoheme + 0.18435 L-proline + Protein biosynthesis + 0.0030965 Putrescine + 0.0030965 Pyridoxal 5-phosphate + 0.0030965 Ubiquinone-8 + 0.0030965 Riboflavin + RNA transcription + 0.17946 L-serine + 0.0030965 Siroheme + 0.0030965 sulfate + 0.0030965 Spermidine + 0.0030965 5,6,7,8-Tetrahydrofolate + 0.0030965 Thiamine diphosphate + 0.21107 L-threonine + 0.047202 L-tryptophan + 0.12068 L-tyrosine + 0.025011 Undecaprenyl diphosphate + 0.090832 UTP + 0.35223 L-valine + 0.0030965 Zinc → 0.025011 Peptidoglycan polymer (n-1 subunits) + 40 ADP + 0.0030965 apoprotein + Produced biomass + 0.0030965 Cobinamide + 0.0030965 5,6-Dimethylbenzimidazole + 40 H+ + 39.9969 phosphate + 0.4846 Diphosphate in the cytoplasm. bio1, no gene assigned.